EMBL GEMs Dehalogenimonas lykanthroporepellens BL DC 9: Fatty acid synthesis
Organism: Dehalogenimonas lykanthroporepellens BL DC 9
4 reactions.
The model file names no subsystems; reactions are grouped by the subsystem or pathway that their identifiers have in BiGG, VMH, KEGG or MetaCyc, so a group may be only a fragment of its pathway.

1. Fatty acid biosynthesis (n-C10:0) (C100SN)
   Acetoacetyl-ACP + 11 H+ + 3 Malonyl-[acyl-carrier protein] + 8 Nicotinamide adenine dinucleotide phosphate - reduced => 3 Acyl carrier protein + 3 CO2 + Decanoyl-ACP (n-C10:0ACP) + 4 H2O + 8 Nicotinamide adenine dinucleotide phosphate  (cytosol)

2. Fatty acid biosynthesis (n-C12:0) (FASC120ACP)
   Decanoyl-ACP (n-C10:0ACP) + 3 H+ + Malonyl-[acyl-carrier protein] + 2 Nicotinamide adenine dinucleotide phosphate - reduced => Acyl carrier protein + CO2 + Dodecanoyl-ACP (n-C12:0ACP) + H2O + 2 Nicotinamide adenine dinucleotide phosphate  (cytosol)

3. Fatty acid biosynthesis (n-C14:0) (FASC140ACP)
   Dodecanoyl-ACP (n-C12:0ACP) + 3 H+ + Malonyl-[acyl-carrier protein] + 2 Nicotinamide adenine dinucleotide phosphate - reduced => Acyl carrier protein + CO2 + H2O + Myristoyl-ACP (n-C14:0ACP) + 2 Nicotinamide adenine dinucleotide phosphate  (cytosol)

4. Fatty acid biosynthesis (n-C20:0) (FASC200ACP)
   3 H+ + Malonyl-[acyl-carrier protein] + 2 Nicotinamide adenine dinucleotide phosphate - reduced + Octadecanoyl-ACP (n-C18:0ACP) => Acyl carrier protein + CO2 + H2O + 2 Nicotinamide adenine dinucleotide phosphate + Eicosanoyl-ACP (n-C20:0)  (cytosol)